L-kynurenine degradation in Belliella pelovolcani

Class: Amino-acid degradation. Proteins placed by automatic annotation (unreviewed entries).

Sub-pathway: L-alanine and anthranilate from L-kynurenine
Step 1 of 1: kynureninase (EC 3.7.1.3). Genes: kynU (SAMN05421761_101313, A0A1N7JY34)
  3-hydroxy-L-kynurenine + H2O = 3-hydroxyanthranilate + L-alanine + H(+) [RHEA:25143]
  L-kynurenine + H2O = anthranilate + L-alanine + H(+) [RHEA:16813]
